Regulon: Carubv10020679m.g targets
Species: Capsella rubella
Database: PlantRegMap
Method: promoter motif matches that lie in conserved elements or pass the FunTFBS conservation filter

Targets with a functional binding site (FunTFBS) (247):
Carubv10022902m.g, Carubv10013048m.g, Carubv10011102m.g, Carubv10009346m.g, Carubv10025703m.g, Carubv10021186m.g, Carubv10026310m.g, Carubv10005369m.g, Carubv10002140m.g, Carubv10005362m.g, Carubv10012347m.g, Carubv10013210m.g, Carubv10000488m.g, Carubv10004477m.g, Carubv10003835m.g, Carubv10018067m.g, Carubv10013565m.g, Carubv10003651m.g, Carubv10000735m.g, Carubv10024167m.g, Carubv10015407m.g, Carubv10013284m.g, Carubv10003999m.g, Carubv10020458m.g, Carubv10023370m.g,
Carubv10021022m.g, Carubv10023558m.g, Carubv10020432m.g, Carubv10023125m.g, Carubv10015321m.g, Carubv10005885m.g, Carubv10023453m.g, Carubv10001996m.g, Carubv10000875m.g, Carubv10010001m.g, Carubv10026057m.g, Carubv10014488m.g, Carubv10020141m.g, Carubv10021700m.g, Carubv10022827m.g, Carubv10008355m.g, Carubv10010297m.g, Carubv10018329m.g, Carubv10010571m.g, Carubv10017286m.g, Carubv10016808m.g, Carubv10021935m.g, Carubv10017909m.g, Carubv10026233m.g, Carubv10026207m.g,
Carubv10019752m.g, Carubv10004578m.g, Carubv10009903m.g, Carubv10015962m.g, Carubv10017455m.g, Carubv10017617m.g, Carubv10022021m.g, Carubv10023206m.g, Carubv10007090m.g, Carubv10022559m.g, Carubv10009382m.g, Carubv10025749m.g, Carubv10017354m.g, Carubv10005666m.g, Carubv10015149m.g, Carubv10005474m.g, Carubv10008834m.g, Carubv10020391m.g, Carubv10026381m.g, Carubv10008487m.g, Carubv10022675m.g, Carubv10022537m.g, Carubv10019816m.g, Carubv10014321m.g, Carubv10010945m.g,
Carubv10027185m.g, Carubv10008456m.g, Carubv10008738m.g, Carubv10010474m.g, Carubv10008363m.g, Carubv10022083m.g, Carubv10022522m.g, Carubv10015199m.g, Carubv10003138m.g, Carubv10004523m.g, Carubv10024499m.g, Carubv10020309m.g, Carubv10000388m.g, Carubv10026360m.g, Carubv10023243m.g, Carubv10012492m.g, Carubv10021579m.g, Carubv10008728m.g, Carubv10016805m.g, Carubv10005331m.g, Carubv10011110m.g, Carubv10000671m.g, Carubv10026519m.g, Carubv10024739m.g, Carubv10014581m.g,
Carubv10011879m.g, Carubv10015059m.g, Carubv10015288m.g, Carubv10018101m.g, Carubv10014669m.g, Carubv10013086m.g, Carubv10003128m.g, Carubv10024411m.g, Carubv10016700m.g, Carubv10009864m.g, Carubv10004921m.g, Carubv10026685m.g, Carubv10022320m.g, Carubv10002965m.g, Carubv10024080m.g, Carubv10009662m.g, Carubv10026044m.g, Carubv10011907m.g, Carubv10011968m.g, Carubv10005235m.g, Carubv10005083m.g, Carubv10014026m.g, Carubv10009671m.g, Carubv10027001m.g, Carubv10023985m.g,
Carubv10022416m.g, Carubv10005460m.g, Carubv10008892m.g, Carubv10001322m.g, Carubv10018227m.g, Carubv10014115m.g, Carubv10019130m.g, Carubv10018761m.g, Carubv10009734m.g, Carubv10001365m.g, Carubv10027099m.g, Carubv10009282m.g, Carubv10018735m.g, Carubv10013836m.g, Carubv10009757m.g, Carubv10026953m.g, Carubv10027704m.g, Carubv10026452m.g, Carubv10012929m.g, Carubv10010027m.g, Carubv10004230m.g, Carubv10018588m.g, Carubv10025772m.g, Carubv10009454m.g, Carubv10013587m.g,
Carubv10009552m.g, Carubv10015328m.g, Carubv10010522m.g, Carubv10013073m.g, Carubv10014289m.g, Carubv10020807m.g, Carubv10003522m.g, Carubv10020546m.g, Carubv10005272m.g, Carubv10003419m.g, Carubv10020524m.g, Carubv10004947m.g, Carubv10013349m.g, Carubv10020539m.g, Carubv10004808m.g, Carubv10011991m.g, Carubv10006212m.g, Carubv10018991m.g, Carubv10013788m.g, Carubv10025784m.g, Carubv10001965m.g, Carubv10016148m.g, Carubv10016932m.g, Carubv10009218m.g, Carubv10020581m.g,
Carubv10010543m.g, Carubv10012900m.g, Carubv10004092m.g, Carubv10006858m.g, Carubv10021883m.g, Carubv10008948m.g, Carubv10013098m.g, Carubv10004419m.g, Carubv10023683m.g, Carubv10018970m.g, Carubv10005148m.g, Carubv10001195m.g, Carubv10022633m.g, Carubv10004613m.g, Carubv10022264m.g, Carubv10003322m.g, Carubv10024477m.g, Carubv10022942m.g, Carubv10013857m.g, Carubv10026078m.g, Carubv10015456m.g, Carubv10009431m.g, Carubv10012453m.g, Carubv10022911m.g, Carubv10018356m.g,
Carubv10008513m.g, Carubv10002401m.g, Carubv10027976m.g, Carubv10009418m.g, Carubv10024332m.g, Carubv10016082m.g, Carubv10001876m.g, Carubv10019281m.g, Carubv10005631m.g, Carubv10013295m.g, Carubv10015692m.g, Carubv10013024m.g, Carubv10022306m.g, Carubv10010151m.g, Carubv10020035m.g, Carubv10023524m.g, Carubv10024066m.g, Carubv10016886m.g, Carubv10002375m.g, Carubv10004770m.g, Carubv10010460m.g, Carubv10014583m.g, Carubv10010322m.g, Carubv10008734m.g, Carubv10014076m.g,
Carubv10027869m.g, Carubv10020132m.g, Carubv10021944m.g, Carubv10012389m.g, Carubv10019962m.g, Carubv10013771m.g, Carubv10014406m.g, Carubv10001723m.g, Carubv10019360m.g, Carubv10011417m.g, Carubv10015501m.g, Carubv10014974m.g, Carubv10002303m.g, Carubv10009183m.g, Carubv10015363m.g, Carubv10003280m.g, Carubv10017178m.g, Carubv10025118m.g, Carubv10004035m.g, Carubv10008082m.g, Carubv10011127m.g, Carubv10004105m.g

Targets with a motif in a conserved element (273):
Carubv10022575m.g, Carubv10017424m.g, Carubv10015513m.g, Carubv10020435m.g, Carubv10022499m.g, Carubv10021035m.g, Carubv10000847m.g, Carubv10028142m.g, Carubv10017774m.g, Carubv10014873m.g, Carubv10022178m.g, Carubv10020007m.g, Carubv10026035m.g, Carubv10016338m.g, Carubv10010975m.g, Carubv10016826m.g, Carubv10014915m.g, Carubv10005383m.g, Carubv10006027m.g, Carubv10010269m.g, Carubv10025723m.g, Carubv10010610m.g, Carubv10017114m.g, Carubv10014589m.g, Carubv10001681m.g,
Carubv10012831m.g, Carubv10026154m.g, Carubv10003045m.g, Carubv10023974m.g, Carubv10024195m.g, Carubv10026974m.g, Carubv10006765m.g, Carubv10024545m.g, Carubv10011564m.g, Carubv10018120m.g, Carubv10020674m.g, Carubv10015168m.g, Carubv10008212m.g, Carubv10023987m.g, Carubv10007640m.g, Carubv10023227m.g, Carubv10006299m.g, Carubv10016601m.g, Carubv10002864m.g, Carubv10002790m.g, Carubv10024389m.g, Carubv10005571m.g, Carubv10006702m.g, Carubv10023769m.g, Carubv10013690m.g,
Carubv10003583m.g, Carubv10010519m.g, Carubv10021596m.g, Carubv10004739m.g, Carubv10027124m.g, Carubv10000786m.g, Carubv10017955m.g, Carubv10027065m.g, Carubv10004758m.g, Carubv10019571m.g, Carubv10022423m.g, Carubv10009617m.g, Carubv10015045m.g, Carubv10010351m.g, Carubv10010073m.g, Carubv10018117m.g, Carubv10024140m.g, Carubv10019533m.g, Carubv10010262m.g, Carubv10009038m.g, Carubv10023215m.g, Carubv10001899m.g, Carubv10010280m.g, Carubv10021957m.g, Carubv10005353m.g,
Carubv10006996m.g, Carubv10020679m.g, Carubv10018204m.g, Carubv10012073m.g, Carubv10009458m.g, Carubv10009744m.g, Carubv10020658m.g, Carubv10027772m.g, Carubv10004057m.g, Carubv10001854m.g, Carubv10020680m.g, Carubv10022187m.g, Carubv10007070m.g, Carubv10016608m.g, Carubv10025093m.g, Carubv10009190m.g, Carubv10019042m.g, Carubv10014932m.g, Carubv10023119m.g, Carubv10001017m.g, Carubv10016422m.g, Carubv10014789m.g, Carubv10022686m.g, Carubv10000940m.g, Carubv10003242m.g,
Carubv10005924m.g, Carubv10009414m.g, Carubv10011347m.g, Carubv10025873m.g, Carubv10000054m.g, Carubv10003262m.g, Carubv10000698m.g, Carubv10015636m.g, Carubv10020268m.g, Carubv10011555m.g, Carubv10007289m.g, Carubv10003977m.g, Carubv10002403m.g, Carubv10017638m.g, Carubv10008966m.g, Carubv10020779m.g, Carubv10022259m.g, Carubv10018606m.g, Carubv10023582m.g, Carubv10007050m.g, Carubv10011620m.g, Carubv10001758m.g, Carubv10014121m.g, Carubv10002025m.g, Carubv10025169m.g,
Carubv10013735m.g, Carubv10022246m.g, Carubv10023372m.g, Carubv10024651m.g, Carubv10019656m.g, Carubv10003443m.g, Carubv10015451m.g, Carubv10022336m.g, Carubv10019052m.g, Carubv10012862m.g, Carubv10001969m.g, Carubv10020045m.g, Carubv10005257m.g, Carubv10004481m.g, Carubv10002781m.g, Carubv10013625m.g, Carubv10009832m.g, Carubv10017609m.g, Carubv10023068m.g, Carubv10016709m.g, Carubv10001791m.g, Carubv10001746m.g, Carubv10021840m.g, Carubv10021591m.g, Carubv10018157m.g,
Carubv10005431m.g, Carubv10012365m.g, Carubv10012524m.g, Carubv10022317m.g, Carubv10001870m.g, Carubv10002249m.g, Carubv10015814m.g, Carubv10012486m.g, Carubv10018773m.g, Carubv10001137m.g, Carubv10003430m.g, Carubv10026627m.g, Carubv10022353m.g, Carubv10020354m.g, Carubv10001469m.g, Carubv10025232m.g, Carubv10017723m.g, Carubv10004639m.g, Carubv10008903m.g, Carubv10003474m.g, Carubv10022612m.g, Carubv10005616m.g, Carubv10015571m.g, Carubv10013449m.g, Carubv10020190m.g,
Carubv10018816m.g, Carubv10022663m.g, Carubv10005498m.g, Carubv10013074m.g, Carubv10007652m.g, Carubv10010916m.g, Carubv10027280m.g, Carubv10003008m.g, Carubv10012837m.g, Carubv10023665m.g, Carubv10026515m.g, Carubv10013236m.g, Carubv10007168m.g, Carubv10008142m.g, Carubv10010078m.g, Carubv10028388m.g, Carubv10013994m.g, Carubv10021448m.g, Carubv10018353m.g, Carubv10023986m.g, Carubv10005838m.g, Carubv10021321m.g, Carubv10001147m.g, Carubv10011223m.g, Carubv10021228m.g,
Carubv10023333m.g, Carubv10008786m.g, Carubv10014236m.g, Carubv10000044m.g, Carubv10006056m.g, Carubv10018255m.g, Carubv10026021m.g, Carubv10000164m.g, Carubv10024921m.g, Carubv10008229m.g, Carubv10016414m.g, Carubv10016419m.g, Carubv10027108m.g, Carubv10018688m.g, Carubv10005043m.g, Carubv10000133m.g, Carubv10022831m.g, Carubv10011107m.g, Carubv10014616m.g, Carubv10002258m.g, Carubv10018719m.g, Carubv10008479m.g, Carubv10010355m.g, Carubv10025785m.g, Carubv10018028m.g,
Carubv10008551m.g, Carubv10009585m.g, Carubv10015895m.g, Carubv10020503m.g, Carubv10001885m.g, Carubv10016763m.g, Carubv10026130m.g, Carubv10024934m.g, Carubv10003391m.g, Carubv10015519m.g, Carubv10015112m.g, Carubv10027570m.g, Carubv10017624m.g, Carubv10014368m.g, Carubv10027197m.g, Carubv10011740m.g, Carubv10026285m.g, Carubv10023020m.g, Carubv10028496m.g, Carubv10022532m.g, Carubv10011815m.g, Carubv10017396m.g, Carubv10018512m.g, Carubv10019909m.g, Carubv10014051m.g,
Carubv10020464m.g, Carubv10026028m.g, Carubv10001711m.g, Carubv10002584m.g, Carubv10017793m.g, Carubv10026940m.g, Carubv10016013m.g, Carubv10027456m.g, Carubv10003051m.g, Carubv10005709m.g, Carubv10009668m.g, Carubv10022877m.g, Carubv10025423m.g, Carubv10017355m.g, Carubv10017732m.g, Carubv10024084m.g, Carubv10005624m.g, Carubv10016654m.g, Carubv10011049m.g, Carubv10002150m.g, Carubv10013721m.g, Carubv10010462m.g, Carubv10017472m.g
